Selenocompound metabolism - Owenweeksia hongkongensis
KEGG pathway oho00450
Organism: Owenweeksia hongkongensis (Prokaryotes > Bacteria > Bacteroidota > Owenweeksia)
Genes are placed on KEGG's reference pathway by orthology. The organism may not use every step.
Class: Metabolism > Metabolism of other amino acids

[Reactions]
* L-Selenocysteine => L-Alanine + Hydrogen selenide. L-Selenocysteine + Reduced acceptor <=> Hydrogen selenide + L-Alanine + Acceptor (R03599, EC 4.4.1.16). Catalysed by cysteine desulfurase / selenocysteine lyase: Oweho_2651.
* Selenate => Adenylyl selenate. ATP + Selenate <=> Diphosphate + Adenylyl selenate (R04929, EC 2.7.7.4). Catalysed by sulfate adenylyltransferase subunit 1: Oweho_3299; sulfate adenylyltransferase subunit 2: Oweho_3298.
* Se-Methyl-L-selenocysteine => Methaneselenol. Se-Methyl-L-selenocysteine + H2O <=> Pyruvate + Ammonia + Methaneselenol (R09366, EC 4.4.1.1). Catalysed by cystathionine gamma-lyase: Oweho_2135.
* Selenohomocysteine => L-Selenomethionine. Selenohomocysteine + 5-Methyltetrahydropteroyltri-L-glutamate <=> L-Selenomethionine + Tetrahydropteroyltri-L-glutamate (R09365, EC 2.1.1.13). Catalysed by 5-methyltetrahydrofolate--homocysteine methyltransferase: Oweho_3155, Oweho_3157.
* L-Selenomethionine => Methaneselenol. L-Selenomethionine + H2O <=> Methaneselenol + Ammonia + 2-Oxobutanoate (R04770, EC 4.4.1.1). Catalysed by cystathionine gamma-lyase: Oweho_2135.
* L-Selenomethionine => Selenomethionyl-tRNA(Met). ATP + L-Selenomethionine + tRNA(Met) <=> AMP + Diphosphate + Selenomethionyl-tRNA(Met) (R04773, EC 6.1.1.10). Catalysed by methionyl-tRNA synthetase: Oweho_2786.
* Selenite => Hydrogen selenide. Hydrogen selenide + 3 NADP+ + 3 H2O <=> Selenite + 3 NADPH + 5 H+ (R03596, EC 1.8.1.9). Catalysed by thioredoxin reductase (NADPH): Oweho_3506.
* Methylselenic acid => Methaneselenol. 2 NADPH + 2 H+ + Methylselenic acid <=> 2 NADP+ + 2 H2O + Methaneselenol (R09372, EC 1.8.1.9). Catalysed by thioredoxin reductase (NADPH): Oweho_3506.
